One subsystem of 1776387.3 (emmamglass/ProbioticsAndWomensHealth), a genome-scale metabolic model of Peptoniphilus raoultii: 4 reactions and 4 genes.
The model file names no subsystems; reactions are grouped by the subsystem or pathway that their identifiers have in BiGG, VMH, KEGG or MetaCyc, so a group may be only a fragment of its pathway.
Identifiers like rci:RRC167 are KEGG genes, often of other species, which seem to stand in for this genome's matching genes.

1. ATP:thiamin-phosphate phosphotransferase, EC 2.7.4.16
   Thiamine phosphate + ATP → ADP + TPP  (cytosol)
   Genes: rci:RRC167

2. Thiamin Diphosphate Phosphohydrolase, EC 3.6.1.15
   H2O + TPP ⇌ Phosphate + H+ + Thiamine phosphate  (cytosol)
   Genes: phar:NCTC13077_00768 or psuu:Psuf_007680

3. Rxnqt-4191.D, EC 3.1.3.-, 3.1.3.100, 3.1.3.2
   H2O + Thiamine phosphate → Thiamin + Phosphate + H+  (cytosol)
   Genes: phar:NCTC13077_00768 or psuu:Psuf_007680

4. Thiamine Pyrophosphokinase, EC 2.7.6.2
   ATP + Thiamin ⇌ AMP + TPP + H+  (cytosol)
   Genes: phar:NCTC13077_00770

Genes: rci:RRC167, phar:NCTC13077_00768, psuu:Psuf_007680, phar:NCTC13077_00770

Subsystem: Thiamine metabolism